UDP-alpha-D-glucuronate biosynthesis in Ruania alba

Class: Nucleotide-sugar biosynthesis. Proteins placed by automatic annotation (unreviewed entries).

Sub-pathway: UDP-alpha-D-glucuronate from UDP-alpha-D-glucose
Step 1 of 1: UDP-glucose 6-dehydrogenase (EC 1.1.1.22). Genes: SAMN04488554_4141 (A0A1H5NAZ6)
  UDP-alpha-D-glucose + 2 NAD(+) + H2O = UDP-alpha-D-glucuronate + 2 NADH + 3 H(+) [RHEA:23596]
